Organism: Aequorivita soesokkakensis. Proteins placed by automatic annotation (unreviewed entries).

Sub-pathway: chorismate from D-erythrose 4-phosphate and phosphoenolpyruvate
Step 3 of 7: 3-dehydroquinate dehydratase (EC 4.2.1.10). Genes: aroQ (A7A78_12620, A0A1A9LF22)
  3-dehydroquinate = 3-dehydroshikimate + H2O [RHEA:21096]
Step 5 of 7: shikimate kinase (EC 2.7.1.71). Genes: aroK (A7A78_13490, A0A1A9LD22)
  shikimate + ATP = 3-phosphoshikimate + ADP + H(+) [RHEA:13121]
Step 6 of 7: 3-phosphoshikimate 1-carboxyvinyltransferase (EC 2.5.1.19). Genes: aroA (A7A78_07290, A0A1A9LCC7)
  3-phosphoshikimate + phosphoenolpyruvate = 5-O-(1-carboxyvinyl)-3-phosphoshikimate + phosphate [RHEA:21256]
Step 7 of 7: chorismate synthase (EC 4.2.3.5). Genes: aroC (A7A78_00500, A0A1A9LI79)
  5-O-(1-carboxyvinyl)-3-phosphoshikimate = chorismate + phosphate [RHEA:21020]

Pathway: chorismate biosynthesis (metabolic intermediate biosynthesis) in Aequorivita soesokkakensis.
